Fatty acid biosynthesis in Malassezia globosa CBS 7966

Class: Lipid metabolism. Proteins placed by automatic annotation (unreviewed entries).

Member: very-long-chain (3R)-3-hydroxyacyl-CoA dehydratase (EC 4.2.1.134). Genes: MGL_2260 (A8Q2X0)
  a very-long-chain (3R)-3-hydroxyacyl-CoA = a very-long-chain (2E)-enoyl-CoA + H2O [RHEA:45812]
